Mannose type O-glycan biosynthesis - Mycobacterium malmoense
KEGG pathway mmam00515
Organism: Mycobacterium malmoense (Prokaryotes > Bacteria > Actinomycetota > Mycobacterium)
The steps and any description are KEGG's general ones. This genome's genes are matched to them by orthology.
Class: Metabolism > Glycan biosynthesis and metabolism

[Reactions]
- Dolichyl phosphate D-mannose + [Protein]-L-serine => (Man)1 (Ser/Thr)1. Dolichyl phosphate D-mannose + [Protein]-L-serine <=> Dolichyl phosphate + G13027 (R07620, EC 2.4.1.109). Catalysed by dolichyl-phosphate-mannose-protein mannosyltransferase: K3U93_19655.
